MapMan bin: RNA processing > RNA 3'-end processing > mRNA polyadenylation > Cleavage Stimulatory Factor (CstF) complex > component ESP1
Species: Punica granatum
Database: MapMan bin assignment (PLAZA 5.0)
Identifier: 16.3.1.3.4
Parent bin: RNA processing > RNA 3'-end processing > mRNA polyadenylation > Cleavage Stimulatory Factor (CstF) complex

Genes assigned to this bin (1):
- PGR044G1576
